Organism: Pisum sativum
Source: MapMan bin assignment (PLAZA 5.0)

Genes assigned to this bin (1):
- Psat1g220000

MapMan bin: Protein biosynthesis > mRNA quality control > Exon Junction complex (EJC) > peripheral components > component PYM
Identifier: 17.3.1.2.3
Parent bin: Protein biosynthesis > mRNA quality control > Exon Junction complex (EJC) > peripheral components
